One subsystem of AGORA2 Lactobacillus intestinalis ERR2221123, a genome-scale metabolic model of Lactobacillus intestinalis ERR2221123, version 2.01: 118 reactions and 79 genes.
Reactions are grouped by the subsystem they have in other AGORA2 strains.

1. 4-Hydroxybenzoate transport via proton symport
   4-hydroxybenzoate [extracellular] + H+ [extracellular] ⇌ 4-hydroxybenzoate [cytoplasm] + H+ [cytoplasm]

2. Acetaldehyde Reversible Transport
   Acetaldehyde [extracellular] ⇌ Acetaldehyde [cytoplasm]

3. N-Acetyl-D-glucosamine transport via PEP:Pyr PTS, EC 2.7.1.69
   N-acetyl-D-glucosamine [extracellular] + Phosphoenolpyruvate [cytoplasm] → N-acetyl-D-glucosamine 6-phosphate(2-) [cytoplasm] + Pyruvate [cytoplasm]
   Genes: unknown genes and ERR2221123.contigs.RAST.CDS.1205

4. acetate transporter
   Acetate [extracellular] ⇌ Acetate [cytoplasm]

5. Transport of S-adenosyl-L-homocysteine, secretion
   S-Adenosyl-L-homocysteine [cytoplasm] → S-Adenosyl-L-homocysteine [extracellular]

6. L-alanyl-L-aspartate transport via ABC system
   L-alanyl-L-aspartate [extracellular] + ATP [cytoplasm] + H2O [cytoplasm] → ADP [cytoplasm] + L-alanyl-L-aspartate [cytoplasm] + H+ [cytoplasm] + phosphate [cytoplasm]
   Genes: ERR2221123.contigs.RAST.CDS.501 or ERR2221123.contigs.RAST.CDS.365 or ERR2221123.contigs.RAST.CDS.503 or ERR2221123.contigs.RAST.CDS.363 or ERR2221123.contigs.RAST.CDS.500 or ERR2221123.contigs.RAST.CDS.364 or ERR2221123.contigs.RAST.CDS.1508 or ERR2221123.contigs.RAST.CDS.892 or ERR2221123.contigs.RAST.CDS.1503 or ERR2221123.contigs.RAST.CDS.1267 or ERR2221123.contigs.RAST.CDS.359 or ERR2221123.contigs.RAST.CDS.504 or ERR2221123.contigs.RAST.CDS.221 or ERR2221123.contigs.RAST.CDS.358

7. L-alanyl-L-glutamine transport via ABC system
   L-alanyl-L-glutamine [extracellular] + ATP [cytoplasm] + H2O [cytoplasm] → ADP [cytoplasm] + L-alanyl-L-glutamine [cytoplasm] + H+ [cytoplasm] + phosphate [cytoplasm]
   Genes: ERR2221123.contigs.RAST.CDS.501 or ERR2221123.contigs.RAST.CDS.365 or ERR2221123.contigs.RAST.CDS.363 or ERR2221123.contigs.RAST.CDS.503 or ERR2221123.contigs.RAST.CDS.364 or ERR2221123.contigs.RAST.CDS.500 or ERR2221123.contigs.RAST.CDS.1503 or ERR2221123.contigs.RAST.CDS.892 or ERR2221123.contigs.RAST.CDS.1508 or ERR2221123.contigs.RAST.CDS.358 or ERR2221123.contigs.RAST.CDS.221 or ERR2221123.contigs.RAST.CDS.504 or ERR2221123.contigs.RAST.CDS.359 or ERR2221123.contigs.RAST.CDS.1267

8. L-alanyl-L-glutamate transport via ABC system
   L-alanyl-L-glutamate [extracellular] + ATP [cytoplasm] + H2O [cytoplasm] → ADP [cytoplasm] + L-alanyl-L-glutamate [cytoplasm] + H+ [cytoplasm] + phosphate [cytoplasm]
   Genes: ERR2221123.contigs.RAST.CDS.501 or ERR2221123.contigs.RAST.CDS.365 or ERR2221123.contigs.RAST.CDS.503 or ERR2221123.contigs.RAST.CDS.363 or ERR2221123.contigs.RAST.CDS.500 or ERR2221123.contigs.RAST.CDS.364 or ERR2221123.contigs.RAST.CDS.504 or ERR2221123.contigs.RAST.CDS.358 or ERR2221123.contigs.RAST.CDS.221 or ERR2221123.contigs.RAST.CDS.1267 or ERR2221123.contigs.RAST.CDS.359 or ERR2221123.contigs.RAST.CDS.1503 or ERR2221123.contigs.RAST.CDS.1508 or ERR2221123.contigs.RAST.CDS.892

9. L-alanylglycine transport via ABC system
   L-alanylglycine [extracellular] + ATP [cytoplasm] + H2O [cytoplasm] → ADP [cytoplasm] + L-alanylglycine [cytoplasm] + H+ [cytoplasm] + phosphate [cytoplasm]
   Genes: ERR2221123.contigs.RAST.CDS.365 or ERR2221123.contigs.RAST.CDS.501 or ERR2221123.contigs.RAST.CDS.503 or ERR2221123.contigs.RAST.CDS.363 or ERR2221123.contigs.RAST.CDS.500 or ERR2221123.contigs.RAST.CDS.364 or ERR2221123.contigs.RAST.CDS.221 or ERR2221123.contigs.RAST.CDS.358 or ERR2221123.contigs.RAST.CDS.504 or ERR2221123.contigs.RAST.CDS.359 or ERR2221123.contigs.RAST.CDS.1267 or ERR2221123.contigs.RAST.CDS.1503 or ERR2221123.contigs.RAST.CDS.892 or ERR2221123.contigs.RAST.CDS.1508

10. L-alanyl-L-histidine transport via ABC system
   L-alanyl-L-histidine [extracellular] + ATP [cytoplasm] + H2O [cytoplasm] → ADP [cytoplasm] + L-alanyl-L-histidine [cytoplasm] + H+ [cytoplasm] + phosphate [cytoplasm]
   Genes: ERR2221123.contigs.RAST.CDS.501 or ERR2221123.contigs.RAST.CDS.365 or ERR2221123.contigs.RAST.CDS.503 or ERR2221123.contigs.RAST.CDS.363 or ERR2221123.contigs.RAST.CDS.500 or ERR2221123.contigs.RAST.CDS.364 or ERR2221123.contigs.RAST.CDS.892 or ERR2221123.contigs.RAST.CDS.1508 or ERR2221123.contigs.RAST.CDS.1503 or ERR2221123.contigs.RAST.CDS.358 or ERR2221123.contigs.RAST.CDS.221 or ERR2221123.contigs.RAST.CDS.504 or ERR2221123.contigs.RAST.CDS.359 or ERR2221123.contigs.RAST.CDS.1267

11. L-alanyl-L-leucine transport via ABC system
   L-alanyl-L-leucine [extracellular] + ATP [cytoplasm] + H2O [cytoplasm] → ADP [cytoplasm] + L-alanyl-L-leucine [cytoplasm] + H+ [cytoplasm] + phosphate [cytoplasm]
   Genes: ERR2221123.contigs.RAST.CDS.501 or ERR2221123.contigs.RAST.CDS.365 or ERR2221123.contigs.RAST.CDS.503 or ERR2221123.contigs.RAST.CDS.363 or ERR2221123.contigs.RAST.CDS.500 or ERR2221123.contigs.RAST.CDS.364 or ERR2221123.contigs.RAST.CDS.359 or ERR2221123.contigs.RAST.CDS.1267 or ERR2221123.contigs.RAST.CDS.221 or ERR2221123.contigs.RAST.CDS.358 or ERR2221123.contigs.RAST.CDS.504 or ERR2221123.contigs.RAST.CDS.892 or ERR2221123.contigs.RAST.CDS.1508 or ERR2221123.contigs.RAST.CDS.1503

12. L-alanyl-L-threonine transport via ABC system
   L-alanyl-L-threonine [extracellular] + ATP [cytoplasm] + H2O [cytoplasm] → ADP [cytoplasm] + L-alanyl-L-threonine [cytoplasm] + H+ [cytoplasm] + phosphate [cytoplasm]
   Genes: ERR2221123.contigs.RAST.CDS.365 or ERR2221123.contigs.RAST.CDS.501 or ERR2221123.contigs.RAST.CDS.363 or ERR2221123.contigs.RAST.CDS.503 or ERR2221123.contigs.RAST.CDS.500 or ERR2221123.contigs.RAST.CDS.364 or ERR2221123.contigs.RAST.CDS.1267 or ERR2221123.contigs.RAST.CDS.359 or ERR2221123.contigs.RAST.CDS.504 or ERR2221123.contigs.RAST.CDS.221 or ERR2221123.contigs.RAST.CDS.358 or ERR2221123.contigs.RAST.CDS.1508 or ERR2221123.contigs.RAST.CDS.892 or ERR2221123.contigs.RAST.CDS.1503

13. arbutin transport via PEP:Pyr PTS
   Arbutin [extracellular] + Phosphoenolpyruvate [cytoplasm] → Arbutin 6-phosphate [cytoplasm] + Pyruvate [cytoplasm]
   Genes: unknown genes and ERR2221123.contigs.RAST.CDS.1205 and unknown genes

14. L-arabinose transport via ABC system, EC 3.6.3.17
   L-arabinose [extracellular] + ATP [cytoplasm] + H2O [cytoplasm] → ADP [cytoplasm] + L-arabinose [cytoplasm] + H+ [cytoplasm] + phosphate [cytoplasm]
   Genes: ERR2221123.contigs.RAST.CDS.957

15. L arginine transport in via proton symport
   L-arginine [extracellular] + H+ [extracellular] → L-arginine [cytoplasm] + H+ [cytoplasm]

16. arsenite transport via diffusion
   arsenite [extracellular] ⇌ arsenite [cytoplasm]
   Genes: ERR2221123.contigs.RAST.CDS.408

17. Arsenate transport via permease
   arsenate [extracellular] ⇌ arsenate [cytoplasm]
   Genes: ERR2221123.contigs.RAST.CDS.408

18. Calcium transport via proton antiport, irreversible
   calcium(2+) [extracellular] + H+ [cytoplasm] → calcium(2+) [cytoplasm] + H+ [extracellular]

19. cadmium transport out via ABC system, EC 3.6.3.3, 3.6.3.46
   ATP [cytoplasm] + Cadmium [cytoplasm] + H2O [cytoplasm] → ADP [cytoplasm] + Cadmium [extracellular] + H+ [cytoplasm] + phosphate [cytoplasm]
   Genes: ERR2221123.contigs.RAST.CDS.889 or ERR2221123.contigs.RAST.CDS.1059

20. cadmium transport out via antiport, reversible
   Cadmium [cytoplasm] + H+ [extracellular] + potassium [extracellular] ⇌ Cadmium [extracellular] + H+ [cytoplasm] + potassium [cytoplasm]
   Genes: ERR2221123.contigs.RAST.CDS.702

21. potassium transport via uniport reversible (facilitated diffusion)
   potassium [extracellular] ⇌ potassium [cytoplasm]

22. Zinc transport out via antiport
   H+ [extracellular] + potassium [extracellular] + Zinc [cytoplasm] ⇌ H+ [cytoplasm] + potassium [cytoplasm] + Zinc [extracellular]
   Genes: ERR2221123.contigs.RAST.CDS.702

23. zinc transport via ABC system, EC 3.6.3.5
   ATP [cytoplasm] + H2O [cytoplasm] + Zinc [extracellular] → ADP [cytoplasm] + H+ [cytoplasm] + phosphate [cytoplasm] + Zinc [cytoplasm]
   Genes: ERR2221123.contigs.RAST.CDS.427 and ERR2221123.contigs.RAST.CDS.428 and ERR2221123.contigs.RAST.CDS.426

24. cellobiose transport via PEPPyr PTS
   cellobiose [extracellular] + Phosphoenolpyruvate [cytoplasm] → 6-Phospho-beta-D-glucosyl-(1,4)-D-glucose [cytoplasm] + Pyruvate [cytoplasm]
   Genes: (ERR2221123.contigs.RAST.CDS.1845 and (ERR2221123.contigs.RAST.CDS.676 or ERR2221123.contigs.RAST.CDS.1838 or ERR2221123.contigs.RAST.CDS.928)) or ERR2221123.contigs.RAST.CDS.1846

25. L-cysteinylglycine transport via ABC system
   ATP [cytoplasm] + L-cysteinylglycine [extracellular] + H2O [cytoplasm] → ADP [cytoplasm] + L-cysteinylglycine [cytoplasm] + H+ [cytoplasm] + phosphate [cytoplasm]
   Genes: ERR2221123.contigs.RAST.CDS.365 or ERR2221123.contigs.RAST.CDS.501 or ERR2221123.contigs.RAST.CDS.503 or ERR2221123.contigs.RAST.CDS.363 or ERR2221123.contigs.RAST.CDS.500 or ERR2221123.contigs.RAST.CDS.364 or ERR2221123.contigs.RAST.CDS.892 or ERR2221123.contigs.RAST.CDS.1508 or ERR2221123.contigs.RAST.CDS.1503 or ERR2221123.contigs.RAST.CDS.359 or ERR2221123.contigs.RAST.CDS.1267 or ERR2221123.contigs.RAST.CDS.221 or ERR2221123.contigs.RAST.CDS.358 or ERR2221123.contigs.RAST.CDS.504

26. CO2 Transporter via Diffusion
   CO2 [extracellular] ⇌ CO2 [cytoplasm]

27. cobalt transport in/out via permease (no H+)
   Co2+ [cytoplasm] ⇌ Co2+ [extracellular]
   Genes: ERR2221123.contigs.RAST.CDS.1705

28. D-Alanine Transport via Proton Symport
   D-alanine [extracellular] + H+ [extracellular] ⇌ D-alanine [cytoplasm] + H+ [cytoplasm]
   Genes: ERR2221123.contigs.RAST.CDS.935 or ERR2221123.contigs.RAST.CDS.76 or (unknown gene and (ERR2221123.contigs.RAST.CDS.935 or ERR2221123.contigs.RAST.CDS.76))

29. M-diaminopimelic acid ABC transport
   meso-2,6-Diaminoheptanedioate [extracellular] + ATP [cytoplasm] + H2O [cytoplasm] → meso-2,6-Diaminoheptanedioate [cytoplasm] + ADP [cytoplasm] + H+ [cytoplasm] + phosphate [cytoplasm]

30. Dextrin uptake via ABC transporter
   ATP [cytoplasm] + Dextrin [extracellular] + H2O [cytoplasm] → ADP [cytoplasm] + Dextrin [cytoplasm] + H+ [cytoplasm] + phosphate [cytoplasm]

31. Deoxyribose transport via ABC system
   ATP [cytoplasm] + 2-deoxy-D-ribose [extracellular] + H2O [cytoplasm] → ADP [cytoplasm] + 2-deoxy-D-ribose [cytoplasm] + H+ [cytoplasm] + phosphate [cytoplasm]
   Genes: unknown gene and ERR2221123.contigs.RAST.CDS.466 and unknown genes

32. d_Serine transport via proton symport
   H+ [extracellular] + D-serine [extracellular] ⇌ H+ [cytoplasm] + D-serine [cytoplasm]
   Genes: ERR2221123.contigs.RAST.CDS.76 or ERR2221123.contigs.RAST.CDS.935

33. D-Lactate Transport via Proton Symport
   H+ [extracellular] + D-lactate [extracellular] ⇌ H+ [cytoplasm] + D-lactate [cytoplasm]

34. ethanol reversible transport via proton symport
   Ethanol [extracellular] + H+ [extracellular] ⇌ Ethanol [cytoplasm] + H+ [cytoplasm]

35. iron (II) transport via ABC system
   ATP [cytoplasm] + Fe2+ [extracellular] + H2O [cytoplasm] → ADP [cytoplasm] + Fe2+ [cytoplasm] + H+ [cytoplasm] + phosphate [cytoplasm]

36. iron (III) transport via ABC system, EC 3.6.3.30
   ATP [cytoplasm] + Fe3+ [extracellular] + H2O [cytoplasm] → ADP [cytoplasm] + Fe3+ [cytoplasm] + H+ [cytoplasm] + phosphate [cytoplasm]

37. Folate Transport via Proton Symport
   Folate [extracellular] + H+ [extracellular] ⇌ Folate [cytoplasm] + H+ [cytoplasm]

38. D-fructose transport via PEP:Pyr PTS
   D-Fructose [extracellular] + Phosphoenolpyruvate [cytoplasm] → D-Fructose 1-phosphate [cytoplasm] + Pyruvate [cytoplasm]
   Genes: ERR2221123.contigs.RAST.CDS.430 and ERR2221123.contigs.RAST.CDS.1205 and ERR2221123.contigs.RAST.CDS.430 and unknown gene and ERR2221123.contigs.RAST.CDS.430

39. Galactitol transport via PEP:Pyr PTS
   galactitol [extracellular] + Phosphoenolpyruvate [cytoplasm] → Galactitol 1-phosphate [cytoplasm] + Pyruvate [cytoplasm]
   Genes: ERR2221123.contigs.RAST.CDS.1205 and unknown genes

40. D-galactose transport via ABC system, EC 3.6.3.17
   ATP [cytoplasm] + D-Galactose [extracellular] + H2O [cytoplasm] → ADP [cytoplasm] + D-Galactose [cytoplasm] + H+ [cytoplasm] + phosphate [cytoplasm]

41. D-Galactose Transport via Proton Symport
   D-Galactose [extracellular] + 2 H+ [extracellular] ⇌ D-Galactose [cytoplasm] + 2 H+ [cytoplasm]
   Genes: ERR2221123.contigs.RAST.CDS.570

42. D-glucosamine transport via PEP:Pyr PTS
   D-Glucosamine [extracellular] + Phosphoenolpyruvate [cytoplasm] → D-Glucosamine 6-phosphate [cytoplasm] + Pyruvate [cytoplasm]
   Genes: unknown gene and ERR2221123.contigs.RAST.CDS.1205

43. D-glucose transport via ABC system, EC 3.6.3.17
   ATP [cytoplasm] + D-glucose [extracellular] + H2O [cytoplasm] → ADP [cytoplasm] + D-glucose [cytoplasm] + H+ [cytoplasm] + phosphate [cytoplasm]
   Genes: ERR2221123.contigs.RAST.CDS.957

44. D-glucose transport via PEP:Pyr PTS
   D-glucose [extracellular] + Phosphoenolpyruvate [cytoplasm] → D-Glucose 6-phosphate [cytoplasm] + Pyruvate [cytoplasm]
   Genes: unknown gene and ERR2221123.contigs.RAST.CDS.1205 and unknown genes

45. D-glucose transport in via proton symport
   D-glucose [extracellular] + H+ [extracellular] → D-glucose [cytoplasm] + H+ [cytoplasm]
   Genes: ERR2221123.contigs.RAST.CDS.570

46. L-glutamine transport via ABC system, EC 3.6.3.21
   ATP [cytoplasm] + L-glutamine [extracellular] + H2O [cytoplasm] → ADP [cytoplasm] + L-glutamine [cytoplasm] + H+ [cytoplasm] + phosphate [cytoplasm]
   Genes: (ERR2221123.contigs.RAST.CDS.1213 or ERR2221123.contigs.RAST.CDS.1214) and (ERR2221123.contigs.RAST.CDS.1356 or ERR2221123.contigs.RAST.CDS.1215) and ERR2221123.contigs.RAST.CDS.1216

47. Glycyl-L-asparagine transport via ABC system
   ATP [cytoplasm] + Glycyl-L-asparagine [extracellular] + H2O [cytoplasm] → ADP [cytoplasm] + Glycyl-L-asparagine [cytoplasm] + H+ [cytoplasm] + phosphate [cytoplasm]
   Genes: ERR2221123.contigs.RAST.CDS.501 or ERR2221123.contigs.RAST.CDS.365 or ERR2221123.contigs.RAST.CDS.503 or ERR2221123.contigs.RAST.CDS.363 or ERR2221123.contigs.RAST.CDS.364 or ERR2221123.contigs.RAST.CDS.500 or ERR2221123.contigs.RAST.CDS.892 or ERR2221123.contigs.RAST.CDS.1508 or ERR2221123.contigs.RAST.CDS.1503 or ERR2221123.contigs.RAST.CDS.359 or ERR2221123.contigs.RAST.CDS.1267 or ERR2221123.contigs.RAST.CDS.358 or ERR2221123.contigs.RAST.CDS.221 or ERR2221123.contigs.RAST.CDS.504

48. Glycyl-L-aspartate transport via ABC system
   ATP [cytoplasm] + Glycyl-L-aspartate [extracellular] + H2O [cytoplasm] → ADP [cytoplasm] + Glycyl-L-aspartate [cytoplasm] + H+ [cytoplasm] + phosphate [cytoplasm]
   Genes: ERR2221123.contigs.RAST.CDS.501 or ERR2221123.contigs.RAST.CDS.365 or ERR2221123.contigs.RAST.CDS.363 or ERR2221123.contigs.RAST.CDS.503 or ERR2221123.contigs.RAST.CDS.500 or ERR2221123.contigs.RAST.CDS.364 or ERR2221123.contigs.RAST.CDS.892 or ERR2221123.contigs.RAST.CDS.1508 or ERR2221123.contigs.RAST.CDS.1503 or ERR2221123.contigs.RAST.CDS.358 or ERR2221123.contigs.RAST.CDS.221 or ERR2221123.contigs.RAST.CDS.504 or ERR2221123.contigs.RAST.CDS.359 or ERR2221123.contigs.RAST.CDS.1267

49. sn-Glycerol 3-phosphate transport via ABC system, EC 3.6.3.20
   ATP [cytoplasm] + Glycerol 3-phosphate [extracellular] + H2O [cytoplasm] → ADP [cytoplasm] + Glycerol 3-phosphate [cytoplasm] + H+ [cytoplasm] + phosphate [cytoplasm]
   Genes: ERR2221123.contigs.RAST.CDS.1700 or ERR2221123.contigs.RAST.CDS.1704 or ERR2221123.contigs.RAST.CDS.1702

50. glycerol-3-phosphate transport in via proton symport
   Glycerol 3-phosphate [extracellular] + H+ [extracellular] ⇌ Glycerol 3-phosphate [cytoplasm] + H+ [cytoplasm]
   Genes: ERR2221123.contigs.RAST.CDS.371

51. Gly-Cys ABC transporter
   ATP [cytoplasm] + Gly-Cys [extracellular] + H2O [cytoplasm] → ADP [cytoplasm] + Gly-Cys [cytoplasm] + H+ [cytoplasm] + phosphate [cytoplasm]
   Genes: ERR2221123.contigs.RAST.CDS.501 or ERR2221123.contigs.RAST.CDS.365 or ERR2221123.contigs.RAST.CDS.363 or ERR2221123.contigs.RAST.CDS.503 or ERR2221123.contigs.RAST.CDS.500 or ERR2221123.contigs.RAST.CDS.364 or ERR2221123.contigs.RAST.CDS.1508 or ERR2221123.contigs.RAST.CDS.892 or ERR2221123.contigs.RAST.CDS.1503 or ERR2221123.contigs.RAST.CDS.504 or ERR2221123.contigs.RAST.CDS.221 or ERR2221123.contigs.RAST.CDS.358 or ERR2221123.contigs.RAST.CDS.1267 or ERR2221123.contigs.RAST.CDS.359

52. Glycerol Transport via Channel
   Glycerol [cytoplasm] ⇌ Glycerol [extracellular]
   Genes: ERR2221123.contigs.RAST.CDS.1232

53. Glycyl-L-glutamine transport via ABC system
   ATP [cytoplasm] + Glycyl-L-glutamine [extracellular] + H2O [cytoplasm] → ADP [cytoplasm] + Glycyl-L-glutamine [cytoplasm] + H+ [cytoplasm] + phosphate [cytoplasm]
   Genes: ERR2221123.contigs.RAST.CDS.365 or ERR2221123.contigs.RAST.CDS.501 or ERR2221123.contigs.RAST.CDS.503 or ERR2221123.contigs.RAST.CDS.363 or ERR2221123.contigs.RAST.CDS.500 or ERR2221123.contigs.RAST.CDS.364 or ERR2221123.contigs.RAST.CDS.1508 or ERR2221123.contigs.RAST.CDS.892 or ERR2221123.contigs.RAST.CDS.1503 or ERR2221123.contigs.RAST.CDS.1267 or ERR2221123.contigs.RAST.CDS.359 or ERR2221123.contigs.RAST.CDS.504 or ERR2221123.contigs.RAST.CDS.358 or ERR2221123.contigs.RAST.CDS.221

54. Glycyl-L-glutamate transport via ABC system
   ATP [cytoplasm] + Glycyl-L-glutamate [extracellular] + H2O [cytoplasm] → ADP [cytoplasm] + Glycyl-L-glutamate [cytoplasm] + H+ [cytoplasm] + phosphate [cytoplasm]
   Genes: ERR2221123.contigs.RAST.CDS.365 or ERR2221123.contigs.RAST.CDS.501 or ERR2221123.contigs.RAST.CDS.503 or ERR2221123.contigs.RAST.CDS.363 or ERR2221123.contigs.RAST.CDS.500 or ERR2221123.contigs.RAST.CDS.364 or ERR2221123.contigs.RAST.CDS.358 or ERR2221123.contigs.RAST.CDS.221 or ERR2221123.contigs.RAST.CDS.504 or ERR2221123.contigs.RAST.CDS.359 or ERR2221123.contigs.RAST.CDS.1267 or ERR2221123.contigs.RAST.CDS.892 or ERR2221123.contigs.RAST.CDS.1508 or ERR2221123.contigs.RAST.CDS.1503

55. Transport of Glycylleucine by the Apical Pept1 Amino Acid Transporters
   Glycylleucine [extracellular] + H+ [extracellular] → Glycylleucine [cytoplasm] + H+ [cytoplasm]
   Genes: ERR2221123.contigs.RAST.CDS.365 or ERR2221123.contigs.RAST.CDS.501 or ERR2221123.contigs.RAST.CDS.363 or ERR2221123.contigs.RAST.CDS.503 or ERR2221123.contigs.RAST.CDS.364 or ERR2221123.contigs.RAST.CDS.500 or ERR2221123.contigs.RAST.CDS.1508 or ERR2221123.contigs.RAST.CDS.892 or ERR2221123.contigs.RAST.CDS.1503 or ERR2221123.contigs.RAST.CDS.504 or ERR2221123.contigs.RAST.CDS.221 or ERR2221123.contigs.RAST.CDS.358 or ERR2221123.contigs.RAST.CDS.1267 or ERR2221123.contigs.RAST.CDS.359

56. Glycyl-L-methionine transport via ABC system
   ATP [cytoplasm] + Glycyl-L-methionine [extracellular] + H2O [cytoplasm] → ADP [cytoplasm] + Glycyl-L-methionine [cytoplasm] + H+ [cytoplasm] + phosphate [cytoplasm]
   Genes: ERR2221123.contigs.RAST.CDS.501 or ERR2221123.contigs.RAST.CDS.365 or ERR2221123.contigs.RAST.CDS.363 or ERR2221123.contigs.RAST.CDS.503 or ERR2221123.contigs.RAST.CDS.500 or ERR2221123.contigs.RAST.CDS.364 or ERR2221123.contigs.RAST.CDS.1508 or ERR2221123.contigs.RAST.CDS.892 or ERR2221123.contigs.RAST.CDS.1503 or ERR2221123.contigs.RAST.CDS.504 or ERR2221123.contigs.RAST.CDS.358 or ERR2221123.contigs.RAST.CDS.221 or ERR2221123.contigs.RAST.CDS.1267 or ERR2221123.contigs.RAST.CDS.359

57. Glycyl-L-phenylalanine transport via ABC system
   ATP [cytoplasm] + Glycylphenylalanine [extracellular] + H2O [cytoplasm] → ADP [cytoplasm] + Glycylphenylalanine [cytoplasm] + H+ [cytoplasm] + phosphate [cytoplasm]
   Genes: ERR2221123.contigs.RAST.CDS.501 or ERR2221123.contigs.RAST.CDS.365 or ERR2221123.contigs.RAST.CDS.503 or ERR2221123.contigs.RAST.CDS.363 or ERR2221123.contigs.RAST.CDS.364 or ERR2221123.contigs.RAST.CDS.500 or ERR2221123.contigs.RAST.CDS.221 or ERR2221123.contigs.RAST.CDS.358 or ERR2221123.contigs.RAST.CDS.504 or ERR2221123.contigs.RAST.CDS.359 or ERR2221123.contigs.RAST.CDS.1267 or ERR2221123.contigs.RAST.CDS.892 or ERR2221123.contigs.RAST.CDS.1508 or ERR2221123.contigs.RAST.CDS.1503

58. Glycyl-L-proline transport via ABC system
   ATP [cytoplasm] + Glycylproline [extracellular] + H2O [cytoplasm] → ADP [cytoplasm] + Glycylproline [cytoplasm] + H+ [cytoplasm] + phosphate [cytoplasm]
   Genes: ERR2221123.contigs.RAST.CDS.365 or ERR2221123.contigs.RAST.CDS.501 or ERR2221123.contigs.RAST.CDS.363 or ERR2221123.contigs.RAST.CDS.503 or ERR2221123.contigs.RAST.CDS.364 or ERR2221123.contigs.RAST.CDS.500 or ERR2221123.contigs.RAST.CDS.504 or ERR2221123.contigs.RAST.CDS.221 or ERR2221123.contigs.RAST.CDS.358 or ERR2221123.contigs.RAST.CDS.1267 or ERR2221123.contigs.RAST.CDS.359 or ERR2221123.contigs.RAST.CDS.1508 or ERR2221123.contigs.RAST.CDS.892 or ERR2221123.contigs.RAST.CDS.1503

59. Glycyl-L-tyrosine transport via ABC system
   ATP [cytoplasm] + Glycyl-L-tyrosine [extracellular] + H2O [cytoplasm] → ADP [cytoplasm] + Glycyl-L-tyrosine [cytoplasm] + H+ [cytoplasm] + phosphate [cytoplasm]
   Genes: ERR2221123.contigs.RAST.CDS.365 or ERR2221123.contigs.RAST.CDS.501 or ERR2221123.contigs.RAST.CDS.503 or ERR2221123.contigs.RAST.CDS.363 or ERR2221123.contigs.RAST.CDS.500 or ERR2221123.contigs.RAST.CDS.364 or ERR2221123.contigs.RAST.CDS.504 or ERR2221123.contigs.RAST.CDS.221 or ERR2221123.contigs.RAST.CDS.358 or ERR2221123.contigs.RAST.CDS.1267 or ERR2221123.contigs.RAST.CDS.359 or ERR2221123.contigs.RAST.CDS.1508 or ERR2221123.contigs.RAST.CDS.892 or ERR2221123.contigs.RAST.CDS.1503

60. Glycine Reversible Transport via Proton Symport
   Glycine [extracellular] + H+ [extracellular] ⇌ Glycine [cytoplasm] + H+ [cytoplasm]
   Genes: ERR2221123.contigs.RAST.CDS.935 or ERR2221123.contigs.RAST.CDS.76

61. H2O Transport via Diffusion
   H2O [extracellular] ⇌ H2O [cytoplasm]

62. Heme transport via ABC system, EC 3.6.3.41
   ATP [cytoplasm] + H2O [cytoplasm] + Protoheme [extracellular] → ADP [cytoplasm] + H+ [cytoplasm] + Protoheme [cytoplasm] + phosphate [cytoplasm]

63. Mercury (Hg+2) ABC transporter
   ATP [cytoplasm] + H2O [cytoplasm] + Hg2+ [cytoplasm] → ADP [cytoplasm] + H+ [cytoplasm] + Hg2+ [extracellular] + phosphate [cytoplasm]
   Genes: ERR2221123.contigs.RAST.CDS.889 or ERR2221123.contigs.RAST.CDS.1059

64. L-histidine reversible transport via proton symport
   H+ [extracellular] + L-histidine [extracellular] ⇌ H+ [cytoplasm] + L-histidine [cytoplasm]

65. Hypoxanthine Transport
   Hypoxanthine [extracellular] ⇌ Hypoxanthine [cytoplasm]
   Genes: ERR2221123.contigs.RAST.CDS.893 or ERR2221123.contigs.RAST.CDS.899 or ERR2221123.contigs.RAST.CDS.897

66. L-isoleucine reversible transport via proton symport
   H+ [extracellular] + L-isoleucine [extracellular] ⇌ H+ [cytoplasm] + L-isoleucine [cytoplasm]
   Genes: ERR2221123.contigs.RAST.CDS.321 or ERR2221123.contigs.RAST.CDS.336

67. L-leucine reversible transport via proton symport
   H+ [extracellular] + L-leucine [extracellular] ⇌ H+ [cytoplasm] + L-leucine [cytoplasm]
   Genes: ERR2221123.contigs.RAST.CDS.321 or ERR2221123.contigs.RAST.CDS.336

68. L-Lactate Reversible Transport via Proton Symport
   H+ [extracellular] + L-lactate [extracellular] ⇌ H+ [cytoplasm] + L-lactate [cytoplasm]

69. maltohexaose transport via ABC system
   ATP [cytoplasm] + H2O [cytoplasm] + Maltohexaose [extracellular] → ADP [cytoplasm] + H+ [cytoplasm] + Maltohexaose [cytoplasm] + phosphate [cytoplasm]
   Genes: ERR2221123.contigs.RAST.CDS.959 or ERR2221123.contigs.RAST.CDS.960 or ERR2221123.contigs.RAST.CDS.958

70. Maltotriose transport via ABC system, EC 3.6.3
   ATP [cytoplasm] + H2O [cytoplasm] + maltotriose [extracellular] → ADP [cytoplasm] + H+ [cytoplasm] + maltotriose [cytoplasm] + phosphate [cytoplasm]
   Genes: ERR2221123.contigs.RAST.CDS.960 and ERR2221123.contigs.RAST.CDS.959 and ERR2221123.contigs.RAST.CDS.958 and unknown gene

71. maltose transport via ABC system, EC 3.6.3.19
   ATP [cytoplasm] + H2O [cytoplasm] + Maltose [extracellular] → ADP [cytoplasm] + H+ [cytoplasm] + Maltose [cytoplasm] + phosphate [cytoplasm]
   Genes: ERR2221123.contigs.RAST.CDS.957 or (ERR2221123.contigs.RAST.CDS.958 and ERR2221123.contigs.RAST.CDS.960 and ERR2221123.contigs.RAST.CDS.959)

72. maltose transport via PEP:Pyr PTS
   Maltose [extracellular] + Phosphoenolpyruvate [cytoplasm] → Maltose 6-phosphate [cytoplasm] + Pyruvate [cytoplasm]
   Genes: ERR2221123.contigs.RAST.CDS.1205 and unknown genes

73. mannose transport via ABC transporter
   ATP [cytoplasm] + H2O [cytoplasm] + D-Mannose [extracellular] → ADP [cytoplasm] + H+ [cytoplasm] + D-Mannose [cytoplasm] + phosphate [cytoplasm]

74. D-mannose transport via PEP:Pyr PTS
   D-Mannose [extracellular] + Phosphoenolpyruvate [cytoplasm] → D-Mannose 6-phosphate [cytoplasm] + Pyruvate [cytoplasm]
   Genes: ERR2221123.contigs.RAST.CDS.72 or ERR2221123.contigs.RAST.CDS.1281 or (unknown gene and ERR2221123.contigs.RAST.CDS.70 and ERR2221123.contigs.RAST.CDS.70 and ERR2221123.contigs.RAST.CDS.1205 and (ERR2221123.contigs.RAST.CDS.1282 or ERR2221123.contigs.RAST.CDS.71))

75. L-methionyl-L-alanine transport via ABC system
   ATP [cytoplasm] + H2O [cytoplasm] + L-methionyl-L-alanine [extracellular] → ADP [cytoplasm] + H+ [cytoplasm] + L-methionyl-L-alanine [cytoplasm] + phosphate [cytoplasm]
   Genes: ERR2221123.contigs.RAST.CDS.365 or ERR2221123.contigs.RAST.CDS.501 or ERR2221123.contigs.RAST.CDS.503 or ERR2221123.contigs.RAST.CDS.363 or ERR2221123.contigs.RAST.CDS.500 or ERR2221123.contigs.RAST.CDS.364 or ERR2221123.contigs.RAST.CDS.221 or ERR2221123.contigs.RAST.CDS.358 or ERR2221123.contigs.RAST.CDS.504 or ERR2221123.contigs.RAST.CDS.359 or ERR2221123.contigs.RAST.CDS.1267 or ERR2221123.contigs.RAST.CDS.1503 or ERR2221123.contigs.RAST.CDS.892 or ERR2221123.contigs.RAST.CDS.1508

76. D-methionine transport via ABC system
   ATP [cytoplasm] + H2O [cytoplasm] + D-Methionine [extracellular] → ADP [cytoplasm] + H+ [cytoplasm] + D-Methionine [cytoplasm] + phosphate [cytoplasm]
   Genes: ERR2221123.contigs.RAST.CDS.1311 and ERR2221123.contigs.RAST.CDS.1309 and unknown gene

77. L-methionine S-oxide transport via ABC system
   ATP [cytoplasm] + H2O [cytoplasm] + L-Methionine Sulfoxide [extracellular] → ADP [cytoplasm] + H+ [cytoplasm] + L-Methionine Sulfoxide [cytoplasm] + phosphate [cytoplasm]
   Genes: ERR2221123.contigs.RAST.CDS.1309 and unknown gene and ERR2221123.contigs.RAST.CDS.1311

78. L-methionine R-oxide transport via ABC system
   ATP [cytoplasm] + H2O [cytoplasm] + L-methionine-R-sulfoxide [extracellular] → ADP [cytoplasm] + H+ [cytoplasm] + L-methionine-R-sulfoxide [cytoplasm] + phosphate [cytoplasm]
   Genes: ERR2221123.contigs.RAST.CDS.1311 and ERR2221123.contigs.RAST.CDS.1309 and unknown gene

79. L-methionine transport via ABC system
   ATP [cytoplasm] + H2O [cytoplasm] + L-methionine [extracellular] → ADP [cytoplasm] + H+ [cytoplasm] + L-methionine [cytoplasm] + phosphate [cytoplasm]
   Genes: ERR2221123.contigs.RAST.CDS.1309 and unknown gene and ERR2221123.contigs.RAST.CDS.1311

80. Menaquinone secretion (menaquinone 7)
   Menaquinone 7 [extracellular] → Menaquinone 7 [cytoplasm]

81. mannitol transport via PEP:Pyr PTS
   D-Mannitol [extracellular] + Phosphoenolpyruvate [cytoplasm] → D-Mannitol 1-phosphate [cytoplasm] + Pyruvate [cytoplasm]
   Genes: ERR2221123.contigs.RAST.CDS.1205 and ERR2221123.contigs.RAST.CDS.557 and ERR2221123.contigs.RAST.CDS.558 and unknown gene and ERR2221123.contigs.RAST.CDS.558

82. manganese transport in via proton symport
   H+ [extracellular] + Mn2+ [extracellular] → H+ [cytoplasm] + Mn2+ [cytoplasm]

83. Nicotinic acid transport by proton symport reversible
   H+ [cytoplasm] + Nicotinate [cytoplasm] ⇌ H+ [extracellular] + Nicotinate [extracellular]

84. Sodium Proton Antiporter (H:Na Is 1:1)
   H+ [extracellular] + Sodium [cytoplasm] ⇌ H+ [cytoplasm] + Sodium [extracellular]
   Genes: ERR2221123.contigs.RAST.CDS.345 or ERR2221123.contigs.RAST.CDS.913 or (unknown gene and (ERR2221123.contigs.RAST.CDS.913 or ERR2221123.contigs.RAST.CDS.345))

85. Transport of Ammonium ion, EC 3.2.1.18
   Ammonium [extracellular] ⇌ Ammonium [cytoplasm]

86. O2 transport in via diffusion
   O2 [extracellular] → O2 [cytoplasm]

87. Octadecanoate transport via proton symport
   H+ [extracellular] + octadecanoate (n-C18:0) [extracellular] → H+ [cytoplasm] + octadecanoate (n-C18:0) [cytoplasm]

88. Lead (Pb+2) ABC transporter
   ATP [cytoplasm] + H2O [cytoplasm] + Lead [cytoplasm] → ADP [cytoplasm] + H+ [cytoplasm] + Lead [extracellular] + phosphate [cytoplasm]
   Genes: ERR2221123.contigs.RAST.CDS.889 or ERR2221123.contigs.RAST.CDS.1059

89. L-phenylalanine reversible transport via proton symport
   H+ [extracellular] + L-phenylalanine [extracellular] ⇌ H+ [cytoplasm] + L-phenylalanine [cytoplasm]

90. phosphate transport via ABC system, EC 3.6.3.27
   ATP [cytoplasm] + H2O [cytoplasm] + phosphate [extracellular] → ADP [cytoplasm] + H+ [cytoplasm] + 2 phosphate [cytoplasm]
   Genes: ERR2221123.contigs.RAST.CDS.1104 and ERR2221123.contigs.RAST.CDS.1103 and ERR2221123.contigs.RAST.CDS.1102 and (ERR2221123.contigs.RAST.CDS.1100 or ERR2221123.contigs.RAST.CDS.1101)

91. Pantothenate sodium symporter
   Sodium [extracellular] + (R)-Pantothenate [extracellular] → Sodium [cytoplasm] + (R)-Pantothenate [cytoplasm]

92. L-Proline Reversible Transport via Proton Symport
   H+ [extracellular] + L-proline [extracellular] ⇌ H+ [cytoplasm] + L-proline [cytoplasm]

93. Putrescine-ABC transport, EC 3.6.3.31
   ATP [cytoplasm] + H2O [cytoplasm] + Putrescine [extracellular] → ADP [cytoplasm] + H+ [cytoplasm] + phosphate [cytoplasm] + Putrescine [cytoplasm]
   Genes: ERR2221123.contigs.RAST.CDS.566 and ERR2221123.contigs.RAST.CDS.565 and ERR2221123.contigs.RAST.CDS.567 and unknown genes and ERR2221123.contigs.RAST.CDS.564 and unknown gene

94. riboflavin transport in via proton symport reversible
   H+ [extracellular] + Riboflavin [extracellular] ⇌ H+ [cytoplasm] + Riboflavin [cytoplasm]
   Genes: ERR2221123.contigs.RAST.CDS.1809

95. salicin transport via PEP:Pyr PTS
   Phosphoenolpyruvate [cytoplasm] + Salicin [extracellular] → Pyruvate [cytoplasm] + Salicin 6-phosphate [cytoplasm]
   Genes: ERR2221123.contigs.RAST.CDS.1205 and unknown genes

96. D sorbitol transport via PEPPyr PTS
   Phosphoenolpyruvate [cytoplasm] + D-glucitol [extracellular] → Pyruvate [cytoplasm] + D-Sorbitol 6-phosphate [cytoplasm]
   Genes: unknown genes and ERR2221123.contigs.RAST.CDS.1205

97. L-serine reversible transport via proton symport
   H+ [extracellular] + L-serine [extracellular] ⇌ H+ [cytoplasm] + L-serine [cytoplasm]
   Genes: ERR2221123.contigs.RAST.CDS.935 or ERR2221123.contigs.RAST.CDS.76

98. Siroheme transport via ABC system
   ATP [cytoplasm] + H2O [cytoplasm] + Siroheme [extracellular] → ADP [cytoplasm] + H+ [cytoplasm] + phosphate [cytoplasm] + Siroheme [cytoplasm]

99. sulfate transport in via proton symport
   H+ [extracellular] + sulfate [extracellular] ⇌ H+ [cytoplasm] + sulfate [cytoplasm]

100. spermidine transport via ABC system, EC 3.6.3.31
   ATP [cytoplasm] + H2O [cytoplasm] + Spermidine [extracellular] → ADP [cytoplasm] + H+ [cytoplasm] + phosphate [cytoplasm] + Spermidine [cytoplasm]
   Genes: unknown genes and ERR2221123.contigs.RAST.CDS.564 and ERR2221123.contigs.RAST.CDS.566 and unknown gene and ERR2221123.contigs.RAST.CDS.567 and ERR2221123.contigs.RAST.CDS.565

101. stachyose transport via ABC system (import)
   ATP [cytoplasm] + H2O [cytoplasm] + Stachyose [extracellular] → ADP [cytoplasm] + H+ [cytoplasm] + phosphate [cytoplasm] + Stachyose [cytoplasm]

102. succinate transport via proton symport
   H+ [extracellular] + Succinate [extracellular] ⇌ H+ [cytoplasm] + Succinate [cytoplasm]

103. sucrose transport via PEP:Pyr PTS, EC 2.7.1.69
   Phosphoenolpyruvate [cytoplasm] + Sucrose [extracellular] → Pyruvate [cytoplasm] + Sucrose 6-phosphate [cytoplasm]
   Genes: unknown gene and ERR2221123.contigs.RAST.CDS.1052 and ERR2221123.contigs.RAST.CDS.1205 and ERR2221123.contigs.RAST.CDS.1052

104. thiamine transport via ABC system
   ATP [cytoplasm] + H2O [cytoplasm] + Thiamin [extracellular] → ADP [cytoplasm] + H+ [cytoplasm] + phosphate [cytoplasm] + Thiamin [cytoplasm]
   Genes: ERR2221123.contigs.RAST.CDS.402 and ERR2221123.contigs.RAST.CDS.401 and unknown gene

105. L-threonine reversible transport via proton symport
   H+ [extracellular] + L-threonine [extracellular] ⇌ H+ [cytoplasm] + L-threonine [cytoplasm]

106. trehalose transport via PEP:Pyr PTS, EC 2.7.1.69
   Phosphoenolpyruvate [cytoplasm] + Trehalose [extracellular] → Pyruvate [cytoplasm] + alpha,alpha-Trehalose 6-phosphate [cytoplasm]
   Genes: ERR2221123.contigs.RAST.CDS.1205 and unknown genes

107. L-tryptophan reversible transport via proton symport
   H+ [extracellular] + L-tryptophan [extracellular] ⇌ H+ [cytoplasm] + L-tryptophan [cytoplasm]

108. L-tyrosine reversible transport via proton symport
   H+ [extracellular] + L-tyrosine [extracellular] ⇌ H+ [cytoplasm] + L-tyrosine [cytoplasm]

109. uracil transport in via proton symport
   H+ [extracellular] + uracil [extracellular] → H+ [cytoplasm] + uracil [cytoplasm]
   Genes: ERR2221123.contigs.RAST.CDS.1226

110. L-valine reversible transport via proton symport
   H+ [extracellular] + L-valine [extracellular] ⇌ H+ [cytoplasm] + L-valine [cytoplasm]
   Genes: ERR2221123.contigs.RAST.CDS.336 or ERR2221123.contigs.RAST.CDS.321

111. xanthine transport in via proton symport
   H+ [extracellular] + Xanthine [extracellular] ⇌ H+ [cytoplasm] + Xanthine [cytoplasm]
   Genes: ERR2221123.contigs.RAST.CDS.817

112. Major Facilitator(MFS) TCDB:2.A.1.14.6
   Chloride [extracellular] ⇌ Chloride [cytoplasm]

113. Copper transport via ABC system, EC 3.6.3.4
   ATP [cytoplasm] + Cu2+ [extracellular] + H2O [cytoplasm] → ADP [cytoplasm] + Cu2+ [cytoplasm] + H+ [cytoplasm] + phosphate [cytoplasm]
   Genes: ERR2221123.contigs.RAST.CDS.1059 or ERR2221123.contigs.RAST.CDS.889

114. Copper export via ATPase, EC 3.6.3, 3.6.3.4
   ATP [cytoplasm] + Cu2+ [cytoplasm] + H2O [cytoplasm] → ADP [cytoplasm] + Cu2+ [extracellular] + H+ [cytoplasm] + phosphate [cytoplasm]
   Genes: ERR2221123.contigs.RAST.CDS.889 or ERR2221123.contigs.RAST.CDS.1059

115. magnesium transport via ABC system, EC 3.6.3.2
   ATP [cytoplasm] + H2O [cytoplasm] + magnesium [extracellular] → ADP [cytoplasm] + H+ [cytoplasm] + magnesium [cytoplasm] + phosphate [cytoplasm]

116. magnesium transport in/out via permease (no H+)
   magnesium [cytoplasm] ⇌ magnesium [extracellular]
   Genes: ERR2221123.contigs.RAST.CDS.1705

117. D-ribose transport out via ABC system
   ATP [cytoplasm] + H2O [cytoplasm] + D-ribose [cytoplasm] → ADP [cytoplasm] + H+ [cytoplasm] + phosphate [cytoplasm] + D-ribose [extracellular]
   Genes: unknown genes and ERR2221123.contigs.RAST.CDS.466

118. D-ribose transport via ABC system, EC 3.6.3.17
   ATP [cytoplasm] + H2O [cytoplasm] + D-ribose [extracellular] → ADP [cytoplasm] + H+ [cytoplasm] + phosphate [cytoplasm] + D-ribose [cytoplasm]
   Genes: (ERR2221123.contigs.RAST.CDS.466 and unknown genes or ERR2221123.contigs.RAST.CDS.467

Subsystem: Transport, extracellular